Organism: Mesobacillus zeae. Proteins placed by automatic annotation (unreviewed entries).

Sub-pathway: GMP from XMP (L-Gln route)
Step 1 of 1: GMP synthase (glutamine-hydrolyzing) (EC 6.3.5.2). Genes: guaA (D1970_20620, A0A398B1S8)
  XMP + L-glutamine + ATP + H2O = GMP + L-glutamate + AMP + diphosphate + 2 H(+) [RHEA:11680]

Pathway: GMP biosynthesis (purine metabolism) in Mesobacillus zeae.
